# Chromatin organisation > post-translational histone modification > PRC1 bifunctional histone ubiquitination and methylation reader complex > core components > modification writer component BMI1

Organism: Brassica oleracea
Source: MapMan bin assignment (PLAZA 5.0)

Genes assigned to this bin (3):
- BolC3t17563H
- BolC4t23529H
- BolC4t27471H

Identifier: 12.3.6.1.1
Parent bin: Chromatin organisation > post-translational histone modification > PRC1 bifunctional histone ubiquitination and methylation reader complex > core components
